Pathway: Methane metabolism - Alistipes indistinctus
KEGG pathway ait00680
Organism: Alistipes indistinctus (Prokaryotes > Bacteria > Bacteroidota > Alistipes)
Projected from a reference pathway through KEGG orthologs, so not all of it need apply to this organism.
Class: Metabolism > Energy metabolism

Methane is metabolized principally by methanotrophs and methanogens in the global carbon cycle. Methanotrophs consume methane as the only source of carbon, while methanogens produce methane as a metabolic byproduct. Methylotrophs, which are microorganisms that can obtain energy for growth by oxidizing one-carbon compounds, such as methanol and methane, are situated between methanotrophs and methanogens. Methanogens can obtain energy for growth by converting a limited number of substrates to methane under anaerobic conditions. Three types of methanogenic pathways are known: CO2 to methane, methanol to methane, and acetate to methane. Methanogens use 2-mercaptoethanesulfonate (CoM; coenzyme M) as the terminal methyl carrier in methanogenesis and have four enzymes for CoM biosynthesis. Coenzyme B-Coenzyme M heterodisulfide reductase (Hdr), requiring for the final reaction steps of methanogenic pathway, is divided into two types: cytoplasmic HdrABC in most methanogens and membrane-bound HdrED in Methanosarcina species. In methanotrophs and methyltrophs methane is oxidized to form formaldehyde, which is at the diverging point for further oxidation to CO2 for energy source and assimilation for biosynthesis. There are three pathways that convert formaldehyde to C2 or C3 compounds: serine pathway, ribulose monophosphate pathway, and xylulose monophosphate pathway. The first two pathways are found in prokaryotes and the third is found in yeast. As a special case of methylotrophs, various amines can be used as carbon sources in trimethylamine metabolism.

[Serine biosynthesis, glycerate-3P => serine (module M00020, partly present)]
1. 3-Phospho-D-glycerate => 3-Phosphonooxypyruvate. 3-Phospho-D-glycerate + NAD+ <=> 3-Phosphonooxypyruvate + NADH + H+ (R01513, EC 1.1.1.95). Catalysed by D-3-phosphoglycerate dehydrogenase / 2-oxoglutarate reductase: AI2BBH_23720.
2. 3-Phosphonooxypyruvate => O-Phospho-L-serine. O-Phospho-L-serine + 2-Oxoglutarate <=> 3-Phosphonooxypyruvate + L-Glutamate (R04173, EC 2.6.1.52). Catalysed by phosphoserine aminotransferase: serC (AI2BBH_23730).
3. O-Phospho-L-serine => L-Serine. Reaction R00582. No gene is listed for this step.

[Formaldehyde assimilation, ribulose monophosphate pathway (module M00345, partly present)]
1. D-Ribulose 5-phosphate + Formaldehyde => D-arabino-Hex-3-ulose 6-phosphate. Reaction R05338. No gene is listed for this step.
2. D-arabino-Hex-3-ulose 6-phosphate => D-Fructose 6-phosphate. Reaction R05339. No gene is listed for this step.
3. D-Fructose 6-phosphate => D-Fructose 1,6-bisphosphate. ATP + D-Fructose 6-phosphate <=> ADP + D-Fructose 1,6-bisphosphate (R00756, EC 2.7.1.11). Catalysed by 6-phosphofructokinase 1: pfkA2 (AI2BBH_18010); ATP-dependent phosphofructokinase / diphosphate-dependent phosphofructokinase: pfp (AI2BBH_20860).
4. D-Fructose 1,6-bisphosphate <=> D-Glyceraldehyde 3-phosphate. D-Fructose 1,6-bisphosphate <=> Glycerone phosphate + D-Glyceraldehyde 3-phosphate (R01068, EC 4.1.2.13). Catalysed by fructose-bisphosphate aldolase, class II: AI2BBH_05430, fbaA (AI2BBH_20850).

[Further reactions]
- Glycine => L-Serine. 5,10-Methylenetetrahydrofolate + Glycine + H2O <=> Tetrahydrofolate + L-Serine (R00945, EC 2.1.2.1). Catalysed by glycine hydroxymethyltransferase: glyA (AI2BBH_21920).
- Hydroxypyruvate => D-Glycerate. D-Glycerate + NAD+ <=> Hydroxypyruvate + NADH + H+ (R01388, EC 1.1.1.29). Catalysed by glycerate dehydrogenase: AI2BBH_08890.
- 2-Phospho-D-glycerate <=> Phosphoenolpyruvate. 2-Phospho-D-glycerate <=> Phosphoenolpyruvate + H2O (R00658, EC 4.2.1.11). Catalysed by enolase 1/2/3: eno (AI2BBH_06550).
- Oxaloacetate => (S)-Malate. (S)-Malate + NAD+ <=> Oxaloacetate + NADH + H+ (R00342, EC 1.1.1.37). Catalysed by malate dehydrogenase: AI2BBH_07720, mdh (AI2BBH_14300).
- Coenzyme M 7-mercaptoheptanoylthreonine-phosphate heterodisulfide => Coenzyme B + Coenzyme M. Coenzyme B + Coenzyme M + 2 Oxidized ferredoxin <=> Coenzyme M 7-mercaptoheptanoylthreonine-phosphate heterodisulfide + 2 Reduced ferredoxin + 2 H+ (R11931, EC 1.8.7.3). Catalysed by heterodisulfide reductase subunit A2: AI2BBH_11650; heterodisulfide reductase subunit B2: AI2BBH_11660; heterodisulfide reductase subunit C2: AI2BBH_11670.
- Coenzyme M 7-mercaptoheptanoylthreonine-phosphate heterodisulfide => Coenzyme B + Coenzyme M. Coenzyme B + Coenzyme M + 2 Coenzyme F420 + 2 Reduced ferredoxin + 2 H+ <=> Coenzyme M 7-mercaptoheptanoylthreonine-phosphate heterodisulfide + 2 Reduced coenzyme F420 + 2 Oxidized ferredoxin (R11928, EC 1.8.98.4). Catalysed by heterodisulfide reductase subunit A2: AI2BBH_11650; heterodisulfide reductase subunit B2: AI2BBH_11660; heterodisulfide reductase subunit C2: AI2BBH_11670.
- Coenzyme M 7-mercaptoheptanoylthreonine-phosphate heterodisulfide => Coenzyme B + Coenzyme M. Coenzyme B + Coenzyme M + 2 Reduced ferredoxin + 2 H+ <=> Coenzyme M 7-mercaptoheptanoylthreonine-phosphate heterodisulfide + 2 Oxidized ferredoxin + 2 Hydrogen (R11943, EC 1.8.98.5). Catalysed by heterodisulfide reductase subunit A2: AI2BBH_11650; heterodisulfide reductase subunit B2: AI2BBH_11660; heterodisulfide reductase subunit C2: AI2BBH_11670.
- Coenzyme M 7-mercaptoheptanoylthreonine-phosphate heterodisulfide => Coenzyme B + Coenzyme M. Coenzyme B + Coenzyme M + 2 Reduced ferredoxin + 2 CO2 + 2 H+ <=> Coenzyme M 7-mercaptoheptanoylthreonine-phosphate heterodisulfide + 2 Oxidized ferredoxin + 2 Formate (R11944, EC 1.8.98.6). Catalysed by heterodisulfide reductase subunit A2: AI2BBH_11650; heterodisulfide reductase subunit B2: AI2BBH_11660; heterodisulfide reductase subunit C2: AI2BBH_11670.
- Acetate <=> Acetyl phosphate. ATP + Acetate <=> ADP + Acetyl phosphate (R00315, EC 2.7.2.1). Catalysed by acetate kinase: ackA (AI2BBH_21770).
- Acetyl phosphate <=> Acetyl-CoA. Acetyl-CoA + Orthophosphate <=> CoA + Acetyl phosphate (R00230, EC 2.3.1.8). Catalysed by phosphate acetyltransferase: AI2BBH_21780.
- (2R)-3-Sulfolactate => 3-Sulfopyruvate. (2R)-3-Sulfolactate + NAD+ <=> 3-Sulfopyruvate + NADH + H+ (R07136, EC 1.1.1.37). Catalysed by malate dehydrogenase: AI2BBH_07720, mdh.
- L-Serine => 5,10-Methylenetetrahydromethanopterin. L-Serine + 5,6,7,8-Tetrahydromethanopterin <=> 5,10-Methylenetetrahydromethanopterin + Glycine + H2O (R09099, EC 2.1.2.1). Catalysed by glycine hydroxymethyltransferase: glyA.
- 2-Phospho-D-glycerate <=> 3-Phospho-D-glycerate (R01518, EC 5.4.2.11, 5.4.2.12). Catalysed by 2,3-bisphosphoglycerate-dependent phosphoglycerate mutase: gpmA (AI2BBH_16900); 2,3-bisphosphoglycerate-independent phosphoglycerate mutase: gpmI (AI2BBH_00190).

[Compounds on the reference map, across all species]
CO2; Pyruvate; Acetyl-CoA; Acetate; Oxaloacetate; Glycine; Glyoxylate; Formate; L-Serine; Formaldehyde; Phosphoenolpyruvate; L-Tyrosine; D-Fructose 6-phosphate; Tetrahydrofolate; Glycerone phosphate; D-Glyceraldehyde 3-phosphate; Methanol; 5,10-Methylenetetrahydrofolate; (S)-Malate; Hydroxypyruvate; Glycerone; 3-Phospho-D-glycerate; D-Ribulose 5-phosphate; Methylamine; Acetyl phosphate; D-Xylulose 5-phosphate; CO; D-Glycerate; 2-Oxoadipate; D-Fructose 1,6-bisphosphate; Tyramine; Dimethylamine; Trimethylamine; Sulfoacetaldehyde; 2-Phospho-D-glycerate; Methanofuran; Coenzyme F420; Formylmethanofuran; O-Phospho-L-serine; S-Formylglutathione; N-Methyl-L-glutamate; Reduced coenzyme F420; Trimethylamine N-oxide; 5,6,7,8-Tetrahydromethanopterin; 5-Formyl-5,6,7,8-tetrahydromethanopterin; Methane; 3-Phosphonooxypyruvate; Coenzyme M; 2-(Methylthio)ethanesulfonate; 5,10-Methenyltetrahydromethanopterin; L-Malyl-CoA; 5,10-Methylenetetrahydromethanopterin; 5-Methyl-5,6,7,8-tetrahydromethanopterin; Coenzyme B; 5-Amino-6-(1-D-ribitylamino)uracil; Coenzyme M 7-mercaptoheptanoylthreonine-phosphate heterodisulfide; 3-Sulfopyruvate; D-arabino-Hex-3-ulose 6-phosphate; (2R)-O-Phospho-3-sulfolactate; (2R)-3-Sulfolactate; S-(Hydroxymethyl)glutathione; (R)-(Homo)2-citrate; 2-Oxopimelate; 2-Oxosuberate; 7-Oxoheptanoic acid; 7-Mercaptoheptanoic acid; 7-Mercaptoheptanoylthreonine; (-)-threo-Iso(homo)2-citrate; (R)-(Homo)3-citrate; (-)-threo-Iso(homo)3-citrate; 5-Methyl-H4SPT; Tetrahydrosarcinapterin; Coenzyme F420-3; Coenzyme F420-1; Coenzyme F420-0; 7,8-Didemethyl-8-hydroxy-5-deazariboflavin; (2S)-Lactyl-2-diphospho-5'-guanosine; (2S)-2-Phospholactate; cis-(Homo)2-aconitate; cis-(Homo)3-aconitate; gamma-Glutamyltyramine; (5-Formylfuran-3-yl)methyl phosphate; [5-(Aminomethyl)furan-3-yl]methyl phosphate; [5-(Aminomethyl)furan-3-yl]methyl diphosphate; (4-{4-[2-(gamma-L-Glutamylamino)ethyl]phenoxymethyl}furan-2-yl)methanamine; 5-Amino-5-(4-hydroxybenzyl)-6-(D-ribitylimino)-5,6-dihydrouracil; Dehydro coenzyme F420-0; Enolpyruvoyl-2-diphospho-5'-guanosine

[Related pathways]
- Glycolysis / Gluconeogenesis; Pentose phosphate pathway; Glycine, serine and threonine metabolism; Lysine biosynthesis; Glyoxylate and dicarboxylate metabolism; Other carbon fixation pathways; Riboflavin metabolism; Folate biosynthesis; Nitrogen metabolism; Sulfur metabolism
